CTP biosynthesis via de novo pathway in Clostridium liquoris

Class: Pyrimidine metabolism. Proteins placed by automatic annotation (unreviewed entries).

Sub-pathway: UDP from UMP (UMPK route)
Step 1 of 1: UMP kinase (EC 2.7.4.22). Genes: pyrH (CLLI_04270, A0A2T0B8N4)
  UMP + ATP = UDP + ADP [RHEA:24400]

Sub-pathway: CTP from UDP
Step 2 of 2: CTP synthase (glutamine hydrolyzing) (EC 6.3.4.2). Genes: pyrG (CLLI_02960, A0A2T0B981)
  UTP + L-glutamine + ATP + H2O = CTP + L-glutamate + ADP + phosphate + 2 H(+) [RHEA:26426]
  L-glutamine + H2O = L-glutamate + NH4(+) [RHEA:15889]
  UTP + NH4(+) + ATP = CTP + ADP + phosphate + 2 H(+) [RHEA:16597]
